# Phytohormone action > signalling peptides > NCRP (non-cysteine-rich-peptide) category > GLV/RGF/CLEL-peptide activity

Organism: Erigeron canadensis
Source: MapMan bin assignment (PLAZA 5.0)

Phytohormone action > signalling peptides > NCRP (non-cysteine-rich-peptide) category > GLV/RGF/CLEL-peptide activity > RGF-precursor polypeptide (8):
- ECA236G3490
- ECA234G4845
- ECA240G2875
- ECA240G3592
- ECA232G4781
- ECA234G1229
- ECA236G5072
- ECA238G4038

Phytohormone action > signalling peptides > NCRP (non-cysteine-rich-peptide) category > GLV/RGF/CLEL-peptide activity > RGF-peptide receptor (RGFR) (6):
- ECA246G1922
- ECA246G4183
- ECA248G3500
- ECA236G4295
- ECA247G2686
- ECA232G4809

Identifier: 11.10.1.8
Parent bin: Phytohormone action > signalling peptides > NCRP (non-cysteine-rich-peptide) category
Child terms with annotated genes: Phytohormone action > signalling peptides > NCRP (non-cysteine-rich-peptide) category > GLV/RGF/CLEL-peptide activity > RGF-precursor polypeptide (8); Phytohormone action > signalling peptides > NCRP (non-cysteine-rich-peptide) category > GLV/RGF/CLEL-peptide activity > RGF-peptide receptor (RGFR) (6)
